Ribosome 50S subunit in Pluralibacter gergoviae FB2

Genome GCF_000757785.1 (Gammaproteobacteria); 33 of 33 orthologous groups present.

- RplA, Ribosomal protein L1 (COG0081): LG71_RS01870 (WP_043081012.1, 234 aa)
- RplB, Ribosomal protein L2 (COG0090): LG71_RS02615 (WP_002919786.1, 273 aa)
- RplC, Ribosomal protein L3 (COG0087): LG71_RS02630 (WP_043081137.1, 209 aa)
- RplD, Ribosomal protein L4 (COG0088): LG71_RS02625 (WP_000424395.1, 201 aa)
- RplE, Ribosomal protein L5 (COG0094): LG71_RS02570 (WP_043081130.1, 179 aa)
- RplF, Ribosomal protein L6P/L9E (COG0097): LG71_RS26635 (WP_043081129.1, 177 aa)
- RplI, Ribosomal protein L9 (COG0359): LG71_RS07020 (WP_043081875.1, 149 aa)
- RplJ, Ribosomal protein L10 (COG0244): LG71_RS01865 (WP_043081011.1, 165 aa)
- RplK, Ribosomal protein L11 (COG0080): LG71_RS01875 (WP_043081013.1, 142 aa)
- RplL, Ribosomal protein L7/L12 (COG0222): LG71_RS01860 (WP_002445276.1, 121 aa)
- RplM, Ribosomal protein L13 (COG0102): LG71_RS01280 (WP_002918559.1, 142 aa)
- RplN, Ribosomal protein L14 (COG0093): LG71_RS02580 (WP_000613954.1, 123 aa)
- RplO, Ribosomal protein L15 (COG0200): LG71_RS02535 (WP_043081128.1, 144 aa)
- RplP, Ribosomal protein L16/L10AE (COG0197): LG71_RS26650 (WP_002919759.1, 136 aa)
- RplQ, Ribosomal protein L17 (COG0203): LG71_RS02505 (WP_043081124.1, 128 aa)
- RplR, Ribosomal protein L18 (COG0256): LG71_RS26630 (WP_039076817.1, 117 aa)
- RplS, Ribosomal protein L19 (COG0335): LG71_RS10185 (WP_043086447.1, 115 aa)
- RplT, Ribosomal protein L20 (COG0292): LG71_RS14950 (WP_013366084.1, 118 aa)
- RplU, Ribosomal protein L21 (COG0261): LG71_RS25305 (WP_000271401.1, 103 aa)
- RplV, Ribosomal protein L22 (COG0091): LG71_RS02605 (WP_002919773.1, 110 aa)
- RplW, Ribosomal protein L23 (COG0089): LG71_RS02620 (WP_038158532.1, 100 aa)
- RplX, Ribosomal protein L24 (COG0198): LG71_RS02575 (WP_043081131.1, 104 aa)
- RplY, Ribosomal protein L25 (general stress protein Ctc) (COG1825): LG71_RS12075 (WP_043082808.1, 94 aa)
- RpmA, Ribosomal protein L27 (COG0211): LG71_RS01120 (WP_004385076.1, 85 aa)
- RpmB, Ribosomal protein L28 (COG0227): LG71_RS03320 (WP_043081265.1, 78 aa)
- RpmC, Ribosomal protein L29 (COG0255): LG71_RS02590 (WP_032614707.1, 63 aa)
- RpmD, Ribosomal protein L30/L7E (COG1841): LG71_RS26625 (WP_001140434.1, 59 aa)
- RpmE, Ribosomal protein L31 (COG0254): LG71_RS04615 (WP_043081523.1, 71 aa), LG71_RS22475 (WP_043085582.1, 86 aa)
- RpmF, Ribosomal protein L32 (COG0333): LG71_RS26225 (WP_000290724.1, 57 aa)
- RpmG, Ribosomal protein L33 (COG0267): LG71_RS03315 (WP_003024094.1, 55 aa)
- RpmH, Ribosomal protein L34 (COG0230): LG71_RS25435 (WP_000831330.1, 46 aa)
- RpmI, Ribosomal protein L35 (COG0291): LG71_RS14945 (WP_001124225.1, 65 aa)
- RpmJ, Ribosomal protein L36 (COG0257): LG71_RS22470 (WP_043085581.1, 46 aa), LG71_RS25365 (WP_000868187.1, 38 aa)
